D-ribose degradation in Neolentinus lepideus HHB14362 ss-1

Class: Carbohydrate metabolism. Proteins placed by automatic annotation (unreviewed entries).

Sub-pathway: D-ribose 5-phosphate from beta-D-ribopyranose
Step 2 of 2: ribokinase (EC 2.7.1.15). Genes: NEOLEDRAFT_1113458 (A0A165T436)
  D-ribose + ATP = D-ribose 5-phosphate + ADP + H(+) [RHEA:13697]
